Phosphatidylcholine biosynthesis in Zosterops lateralis melanops

Class: Phospholipid metabolism. Proteins placed by automatic annotation (unreviewed entries).

Sub-pathway: phosphatidylcholine from phosphocholine
Step 1 of 2: choline-phosphate cytidylyltransferase (EC 2.7.7.15). Genes: ENSZLMG00000006895.1 (A0A8D2P614), ENSZLMG00000009244.1 (A0A8D2QRW7)
  phosphocholine + CTP + H(+) = CDP-choline + diphosphate [RHEA:18997]

Not placed at a step:
Member: phosphatidylethanolamine N-methyltransferase (EC 2.1.1.17); phosphatidyl-N-methylethanolamine N-methyltransferase (EC 2.1.1.71). Genes: PEMT (A0A8D2NY78)
  a 1,2-diacyl-sn-glycero-3-phosphoethanolamine + S-adenosyl-L-methionine = a 1,2-diacyl-sn-glycero-3-phospho-N-methylethanolamine + S-adenosyl-L-homocysteine + H(+) [RHEA:11164]
  a 1,2-diacyl-sn-glycero-3-phospho-N,N-dimethylethanolamine + S-adenosyl-L-methionine = a 1,2-diacyl-sn-glycero-3-phosphocholine + S-adenosyl-L-homocysteine + H(+) [RHEA:32739]
  a 1,2-diacyl-sn-glycero-3-phospho-N-methylethanolamine + S-adenosyl-L-methionine = a 1,2-diacyl-sn-glycero-3-phospho-N,N-dimethylethanolamine + S-adenosyl-L-homocysteine + H(+) [RHEA:32735]
  1,2-di-(9Z,12Z-octadecadienoyl)-sn-glycero-3-phospho-N,N-dimethylethanolamine + S-adenosyl-L-methionine = 1,2-di-(9Z,12Z-octadecadienoyl)-sn-glycero-3-phosphocholine + S-adenosyl-L-homocysteine + H(+) [RHEA:70747]
  1,2-di-(9Z-octadecenoyl)-sn-glycero-3-phosphoethanolamine + S-adenosyl-L-methionine = 1,2-di-(9Z-octadecenoyl)-sn-glycero-3-phospho-N-methylethanolamine + S-adenosyl-L-homocysteine + H(+) [RHEA:70619]
  1-hexadecanoyl-2-(4Z,7Z,10Z,13Z,16Z,19Z-docosahexaenoyl)-sn-glycero-3-phospho-N-methylethanolamine + S-adenosyl-L-methionine = 1-hexadecanoyl-2-(4Z,7Z,10Z,13Z,16Z,19Z-docosahexaenoyl)-sn-glycero-3-phospho-N,N-dimethylethanolamine + S-adenosyl-L-homocysteine + H(+) [RHEA:70767]
  1,2-di-(9Z,12Z,15Z-octadecatrienoyl)-sn-glycero-3-phospho-N,N-dimethylethanolamine + S-adenosyl-L-methionine = 1,2-di-(9Z,12Z,15Z-octadecatrienoyl)-sn-glycero-3-phosphocholine + S-adenosyl-L-homocysteine + H(+) [RHEA:70759]
  1,2-di-(9Z,12Z-octadecadienoyl)-sn-glycero-3-phosphoethanolamine + S-adenosyl-L-methionine = 1,2-di-(9Z,12Z-octadecadienoyl)-sn-glycero-3-phospho-N-methylethanolamine + S-adenosyl-L-homocysteine + H(+) [RHEA:70739]
  1-hexadecanoyl-2-(4Z,7Z,10Z,13Z,16Z,19Z-docosahexaenoyl)-sn-glycero-3-phospho-N,N-dimethylethanolamine + S-adenosyl-L-methionine = 1-hexadecanoyl-2-(4Z,7Z,10Z,13Z,16Z,19Z-docosahexaenoyl)-sn-glycero-3-phosphocholine + S-adenosyl-L-homocysteine + H(+) [RHEA:70771]
  1,2-di-(9Z,12Z-octadecadienoyl)-sn-glycero-3-phospho-N-methylethanolamine + S-adenosyl-L-methionine = 1,2-di-(9Z,12Z-octadecadienoyl)-sn-glycero-3-phospho-N,N-dimethylethanolamine + S-adenosyl-L-homocysteine + H(+) [RHEA:70743]
  1,2-di-(9Z,12Z,15Z-octadecatrienoyl)-sn-glycero-3-phosphoethanolamine + S-adenosyl-L-methionine = 1,2-di-(9Z,12Z,15Z-octadecatrienoyl)-sn-glycero-3-phospho-N-methylethanolamine + S-adenosyl-L-homocysteine + H(+) [RHEA:70751]
  1-hexadecanoyl-2-(4Z,7Z,10Z,13Z,16Z,19Z-docosahexaenoyl)-sn-glycero-3-phosphoethanolamine + S-adenosyl-L-methionine = 1-hexadecanoyl-2-(4Z,7Z,10Z,13Z,16Z,19Z-docosahexaenoyl)-sn-glycero-3-phospho-N-methylethanolamine + S-adenosyl-L-homocysteine + H(+) [RHEA:70763]
  1,2-di-(9Z-octadecenoyl)-sn-glycero-3-phospho-N,N-dimethylethanolamine + S-adenosyl-L-methionine = 1,2-di-(9Z-octadecenoyl)-sn-glycero-3-phosphocholine + S-adenosyl-L-homocysteine + H(+) [RHEA:70623]
  1,2-di-(9Z,12Z,15Z-octadecatrienoyl)-sn-glycero-3-phospho-N-methylethanolamine + S-adenosyl-L-methionine = 1,2-di-(9Z,12Z,15Z-octadecatrienoyl)-sn-glycero-3-phospho-N,N-dimethylethanolamine + S-adenosyl-L-homocysteine + H(+) [RHEA:70755]
  1,2-di-(9Z-octadecenoyl)-sn-glycero-3-phospho-N-methylethanolamine + S-adenosyl-L-methionine = 1,2-di-(9Z-octadecenoyl)-sn-glycero-3-phospho-N,N-dimethylethanolamine + S-adenosyl-L-homocysteine + H(+) [RHEA:46112]
